One subsystem of 228230.4 (emmamglass/ProbioticsAndWomensHealth), a genome-scale metabolic model of Mycolicibacterium canariasense: 13 reactions and 16 genes.
The model file names no subsystems; reactions are grouped by the subsystem or pathway that their identifiers have in BiGG, VMH, KEGG or MetaCyc, so a group may be only a fragment of its pathway.
Gene identifiers with a prefix, such as mcb:Mycch_4727, appear to be sequence matches in KEGG and can belong to other species.

reaction | equation | compartment | EC | gene rule | PMID
6-Methylthiopurine 5'-Monophosphate Ribonucleotide:Diphosphate Phospho-D-Ribosyltransferase | 6-Methylmercaptopurine + PRPP <-> 6-Methylthioinosine-5'-monophosphate + PPi + H+ | cytosol | 2.4.2.8 | mcb:Mycch_4727 | -
6-Thioinosine 5'-Monophosphate:Diphosphate Phospho-D-Ribosyltransferase | Mercaptopurine + PRPP <-> 6-Thioinosine 5'-monophosphate + PPi + H+ | cytosol | 2.4.2.8 | mcb:Mycch_4727 | -
6-thioinosine 5'-monophosphate:NAD+ oxidoreductase | 6-Thioinosine 5'-monophosphate + H2O + NAD <-> 6-Thioxanthine 5'-monophosphate + NADH + H+ | cytosol | 1.1.1.205 | pfu:PF0285 or mdx:BTO20_27435 or mdx:BTO20_15530 or myn:MyAD_07370 | -
6-Thioxanthine 5'-Monophosphate:L-Glutamine Amido-Ligase (Amp-Forming) | H2O + ATP + L-Glutamine + 6-Thioxanthine 5'-monophosphate <-> 6-Thioguanosine monophosphate + PPi + AMP + L-Glutamate + 3 H+ | cytosol | 6.3.5.2 | myn:MyAD_07405 or rfa:A3L23_01611 | -
6-Thioguanosine Monophosphate:Diphosphate Phospho-D-Ribosyltransferase | Thioguanine + PRPP <-> 6-Thioguanosine monophosphate + PPi + H+ | cytosol | 2.4.2.8 | mcb:Mycch_4727 | -
5'-deoxy-5-fluorouridine:phosphate deoxy-alpha-D-ribosyltransferase | 5-FU + 5-Deoxyribose-1-phosphate -> Doxifluridine + Phosphate | cytosol | 2.4.2.4 | mdx:BTO20_26925 or ane:AN27039_0084 | -
5'-deoxy-5-fluorocytidine aminohydrolase | 5'-Deoxy-5-fluorocytidine + H2O + H+ <-> Doxifluridine + NH3 | cytosol | 3.5.4.5 | dau:Daud_2046 or myn:MyAD_07825 | -
5-fluorodeoxyuridine:phosphate deoxy-alpha-D-ribosyltransferase | deoxyribose-1-phosphate + 5-FU -> Floxuridine + Phosphate | cytosol | 2.4.2.4 | mdx:BTO20_26925 or ane:AN27039_0084 | -
acetyl-CoA:acetylhydrazine N-acetyltransferase | Acetylhydrazine + Acetyl-CoA -> Diacetylhydrazine + CoA | cytosol | 2.3.1.5 | mft:XA26_02810 | -
acetyl-CoA: isoniazid N-acetyltransferase | Isoniazid + Acetyl-CoA -> N-Acetylisoniazid + CoA | cytosol | 2.3.1.5 | mft:XA26_02810 | -
ATP:5-fluorouridine 5'-phosphotransferase | 5-Fluorouridine + ATP <-> 5-Fluorouridine monophosphate + ADP + H+ | cytosol | 2.7.1.48 | brr:C1N80_08300 | -
5,6-dihydro-5-fluorouracil amidohydrolase | 5-Fluorodihydrouracil + H2O <-> 2-Fluoro-3-ureidopropionic acid + H+ | cytosol | 3.5.2.2 | msm:MSMEG_4012 or nmg:Nmag_3987 | -
alpha-fluoro-beta-ureidopropionic acid amidohydrolase | H2O + 2 H+ + 2-Fluoro-3-ureidopropionic acid -> alpha-Fluoro-beta-alanine + CO2 + NH3 | cytosol | 3.5.1.6 | gor:KTR9_2427 | -

Genes: pfu:PF0285, mdx:BTO20_27435, mdx:BTO20_15530, myn:MyAD_07370, mcb:Mycch_4727, mdx:BTO20_26925, ane:AN27039_0084, mft:XA26_02810, myn:MyAD_07405, rfa:A3L23_01611, dau:Daud_2046, myn:MyAD_07825, brr:C1N80_08300, msm:MSMEG_4012, nmg:Nmag_3987, gor:KTR9_2427

Subsystem: Drug metabolism - other enzymes